FMN biosynthesis in Janthinobacterium psychrotolerans

Class: Cofactor biosynthesis. Proteins placed by automatic annotation (unreviewed entries).

Sub-pathway: FMN from riboflavin (ATP route)
Step 1 of 1: riboflavin kinase (EC 2.7.1.26); FAD synthase (EC 2.7.7.2). Genes: ASR47_101711 (A0A1A7C3H6)
  riboflavin + ATP = FMN + ADP + H(+) [RHEA:14357]
  FMN + ATP + H(+) = FAD + diphosphate [RHEA:17237]
